EMBL GEMs Mobilicoccus pelagius NBRC 104925: Threonine and Lysine Metabolism
Organism: Mobilicoccus pelagius NBRC 104925
13 reactions and 17 genes.
The model file names no subsystems; reactions are grouped by the subsystem or pathway that their identifiers have in BiGG, VMH, KEGG or MetaCyc, so a group may be only a fragment of its pathway.

1. Aspartate kinase, EC 2.7.2.4
   L-Aspartate + ATP <=> 4-Phospho-L-aspartate + ADP  (cytosol)
   Genes: WP_009482038.1

2. Aspartate-semialdehyde dehydrogenase, EC 1.2.1.11
   L-Aspartate 4-semialdehyde + NADP+ + Phosphate <=> 4-Phospho-L-aspartate + H+ + NADPH  (cytosol)
   Genes: WP_009482039.1 or WP_040634912.1

3. L-allo-threonine dehydrogenase, EC 1.1.1.381
   L-Allo-threonine + NADP+ <=> L-2-Amino-3-oxobutanoate + H+ + NADPH  (cytosol)
   Genes: WP_009482421.1

4. Homoserine dehydrogenase (NADPH), EC 1.1.1.3
   L-Homoserine + NADP+ <=> L-Aspartate 4-semialdehyde + H+ + NADPH  (cytosol)
   Genes: WP_009480942.1

5. Dihydrodipicolinate synthase
   L-Aspartate 4-semialdehyde + Pyruvate => 2,3-Dihydrodipicolinate + H+ + 2 H2O  (cytosol)
   Genes: WP_009481270.1

6. Dihydrodipicolinate reductase (NADPH), EC 1.3.1.26
   2,3-Dihydrodipicolinate + H+ + NADPH => NADP+ + 2,3,4,5-Tetrahydrodipicolinate  (cytosol)
   Genes: WP_009481257.1

7. Tetrahydrodipicolinate succinylase, EC 2.3.1.117
   H2O + Succinyl-CoA + 2,3,4,5-Tetrahydrodipicolinate => CoA + N-Succinyl-2-L-amino-6-oxoheptanedioate  (cytosol)
   Genes: WP_009480972.1 or WP_040633474.1

8. Succinyldiaminopimelate transaminase, EC 2.6.1.17
   2-Oxoglutarate + N-Succinyl-LL-2,6-diaminoheptanedioate <=> L-Glutamate + N-Succinyl-2-L-amino-6-oxoheptanedioate  (cytosol)
   Genes: WP_009481087.1 or WP_009482276.1

9. Homoserine kinase, EC 2.7.1.39
   ATP + L-Homoserine => ADP + H+ + O-Phospho-L-homoserine  (cytosol)
   Genes: WP_009480941.1

10. Threonine synthase, EC 4.2.3.1
   H2O + O-Phospho-L-homoserine => Phosphate + L-Threonine  (cytosol)
   Genes: WP_009482342.1 or WP_009482969.1

11. Succinyl-diaminopimelate desuccinylase, EC 3.5.1.18
   H2O + N-Succinyl-LL-2,6-diaminoheptanedioate => LL-2,6-Diaminoheptanedioate + Succinate  (cytosol)
   Genes: WP_009482280.1

12. Diaminopimelate epimerase, EC 5.1.1.7
   LL-2,6-Diaminoheptanedioate <=> Meso-2,6-Diaminoheptanedioate  (cytosol)
   Genes: WP_009481292.1

13. Diaminopimelate decarboxylase, EC 4.1.1.20
   Meso-2,6-Diaminoheptanedioate + H+ => CO2 + L-Lysine  (cytosol)
   Genes: WP_040632250.1

Genes: WP_009482039.1, WP_040634912.1, WP_009482038.1, WP_009482421.1, WP_040632250.1, WP_009481292.1, WP_009481257.1, WP_009481270.1, WP_009480942.1, WP_009480941.1, WP_009482280.1, WP_009481087.1, WP_009482276.1, WP_009480972.1, WP_040633474.1, WP_009482342.1, WP_009482969.1